Organism: Marinithermofilum abyssi. Proteins placed by automatic annotation (unreviewed entries).

Sub-pathway: sirohydrochlorin from precorrin-2
Step 1 of 1: precorrin-2 dehydrogenase (EC 1.3.1.76). Genes: cysG (GCM10011571_18840, A0A8J2VGL4)
  precorrin-2 + NAD(+) = sirohydrochlorin + NADH + 2 H(+) [RHEA:15613]

Pathway: siroheme biosynthesis (porphyrin-containing compound metabolism) in Marinithermofilum abyssi.
